Organism: Maribacter vaceletii. Proteins placed by automatic annotation (unreviewed entries).

Sub-pathway: phenylpyruvate from prephenate
Step 1 of 1: prephenate dehydratase (EC 4.2.1.51). Genes: CLV91_2958 (A0A495DT03)
  prephenate + H(+) = 3-phenylpyruvate + CO2 + H2O [RHEA:21648]

Pathway: L-phenylalanine biosynthesis (amino-acid biosynthesis) in Maribacter vaceletii.
